# Protein export - Halosquirtibacter xylanolyticus
KEGG pathway hxy03060
Organism: Halosquirtibacter xylanolyticus (Prokaryotes > Bacteria > Bacteroidota > Halosquirtibacter)
Genes are placed on KEGG's reference pathway by orthology. The organism may not use every step.
Only part of this genome's gene assignments is listed here.
Class: Genetic Information Processing > Folding, sorting and degradation

The protein export is the active transport of proteins from the cytoplasm to the exterior of the cell, or to the periplasmic compartment in Gram-negative bacteria. The sec dependent pathway is the general protein export system that transports newly synthesized proteins into or across the cell membrane. The translocation channel is formed from a conserved trimeric membrane protein complex, called the Sec61/SecY complex. The twin-arginine translocation (Tat) pathway is another protein transport system that transports folded proteins in bacteria, archaea, and chloroplasts. Many Tat systems comprise three functionally different membrane proteins, TatA, TatB, and TatC, but TatA and TatE seem to have overlapping functions, with TatA having by far the more important role.

Genes:
  ffs (K5X82_03925): signal recognition particle 4.5S RNA [K01983]
  ffs (K5X82_09300): signal recognition particle 4.5S RNA [K01983]
  ffs (K5X82_18855): signal recognition particle 4.5S RNA [K01983]
  secA (K5X82_04325): preprotein translocase subunit SecA [K03070; EC 7.4.2.8]
  secE (K5X82_17625): preprotein translocase subunit SecE [K03073]
  secG (K5X82_10385): preprotein translocase subunit SecG [K03075]
  secY (K5X82_06640): preprotein translocase subunit SecY [K03076]
  lepB (K5X82_06830): signal peptidase I [K03100; EC 3.4.21.89]
  ffh (K5X82_03920): signal recognition particle subunit SRP54 [K03106; EC 3.6.5.4]
  ftsY (K5X82_18060): fused signal recognition particle receptor [K03110]
  tatC (K5X82_13680): sec-independent protein translocase protein TatC [K03118]
  yajC (K5X82_02515): preprotein translocase subunit YajC [K03210]
  yidC (K5X82_08690): YidC/Oxa1 family membrane protein insertase [K03217]
  secDF (K5X82_10210): SecD/SecF fusion protein [K12257]
